Glycerophospholipid metabolism in Turicibacter sanguinis ERR1022463 (part 2 of 2)
Subsystem of AGORA2 Turicibacter sanguinis ERR1022463, a genome-scale metabolic model of Turicibacter sanguinis ERR1022463, version 2.01. It holds 153 reactions and 22 genes.

reaction | equation | compartment | EC | gene rule | PMID
isotetradecanoyl-phosphatidate cytidylyltransferase | CTP + proton + 1,2-diisotetradecanoyl-sn-glycerol 3-phosphate (12-methyl-tridecanoyl, iso-C14) -> CDP-1,2-diisotetradecanoylglycerol (12-methyl-tridecanoyl, iso-C14) + Diphosphate | cytosol | 2.7.7.41 | ERR1022463.contigs.RAST.CDS.2289 | -
isotetradecanoyl-CDPdiacylglycerolsn-glycerol-3-phosphate 3-phosphatidyltransferase | CDP-1,2-diisotetradecanoylglycerol (12-methyl-tridecanoyl, iso-C14) + Glycerol 3-phosphate -> CMP + proton + Phosphatidylglycerophosphate (12-methyltridecanoyl, iso-C14) | cytosol | 2.7.8.5 | ERR1022463.contigs.RAST.CDS.1495 | -
isopentadecanoyl-glycerol-3-phosphate O-acyltransferase | Glycerol 3-phosphate + proton + fa3coa,Iso-C15:0 CoA Isopentadecanoyl-CoA -> 1-isopentadecanoyl-sn-glycerol 3-phosphate (13-methyl-tetradecanoyl, iso-C15) + Coenzyme A | cytosol | 2.3.1.15 | ERR1022463.contigs.RAST.CDS.2410 and ERR1022463.contigs.RAST.CDS.2201 | -
isopentadecanoyl-1-acylglycerol-3-phosphate O-acyltransferase | 1-isopentadecanoyl-sn-glycerol 3-phosphate (13-methyl-tetradecanoyl, iso-C15) + fa3coa,Iso-C15:0 CoA Isopentadecanoyl-CoA -> Coenzyme A + proton + 1,2-diisopentadecanoyl-sn-glycerol 3-phosphate (13-methyl-tetradecanoyl, iso-C15) | cytosol | 2.3.1.51 | ERR1022463.contigs.RAST.CDS.1269 | -
isopentadecanoyl-phosphatidate cytidylyltransferase | CTP + proton + 1,2-diisopentadecanoyl-sn-glycerol 3-phosphate (13-methyl-tetradecanoyl, iso-C15) -> CDP-1,2-diisopentadecanoylglycerol (13-methyl-tetradecanoyl, iso-C15) + Diphosphate | cytosol | 2.7.7.41 | ERR1022463.contigs.RAST.CDS.2289 | -
isopentadecanoyl-CDPdiacylglycerolsn-glycerol-3-phosphate 3-phosphatidyltransferase | CDP-1,2-diisopentadecanoylglycerol (13-methyl-tetradecanoyl, iso-C15) + Glycerol 3-phosphate -> CMP + proton + Phosphatidylglycerophosphate (13-methyltetradecanoyl, iso-C15) | cytosol | 2.7.8.5 | ERR1022463.contigs.RAST.CDS.1495 | -
isohexadecanoyl-glycerol-3-phosphate O-acyltransferase | Glycerol 3-phosphate + proton + fa6coa,Iso-C16:0 CoA Isohexadecanoyl-CoA -> 1-isohexadecanoyl-sn-glycerol 3-phosphate (14-methyl-pentadecanoyl, iso-C16) + Coenzyme A | cytosol | 2.3.1.15 | ERR1022463.contigs.RAST.CDS.2201 and ERR1022463.contigs.RAST.CDS.2410 | -
isohexadecanoyl-1-acylglycerol-3-phosphate O-acyltransferase | 1-isohexadecanoyl-sn-glycerol 3-phosphate (14-methyl-pentadecanoyl, iso-C16) + fa6coa,Iso-C16:0 CoA Isohexadecanoyl-CoA -> Coenzyme A + proton + 1,2-diisohexadecanoyl-sn-glycerol 3-phosphate (14-methyl-pentadecanoyl, iso-C16) | cytosol | 2.3.1.51 | ERR1022463.contigs.RAST.CDS.1269 | -
isohexadecanoyl-phosphatidate cytidylyltransferase | CTP + proton + 1,2-diisohexadecanoyl-sn-glycerol 3-phosphate (14-methyl-pentadecanoyl, iso-C16) -> CDP-1,2-diisohexadecanoylglycerol (14-methyl-pentadecanoyl, iso-C16) + Diphosphate | cytosol | 2.7.7.41 | ERR1022463.contigs.RAST.CDS.2289 | -
isohexadecanoyl-CDPdiacylglycerolsn-glycerol-3-phosphate 3-phosphatidyltransferase | CDP-1,2-diisohexadecanoylglycerol (14-methyl-pentadecanoyl, iso-C16) + Glycerol 3-phosphate -> CMP + proton + Phosphatidylglycerophosphate (14-methylpentadecanoyl, iso-C16) | cytosol | 2.7.8.5 | ERR1022463.contigs.RAST.CDS.1495 | -
isoheptadecanoyl-glycerol-3-phosphate O-acyltransferase | Glycerol 3-phosphate + fa11coa, Iso-C17:0 CoA Isoheptadecanoyl-CoA -> 1-isoheptadecanoyl-sn-glycerol 3-phosphate (15-methyl-hexadecanoyl, iso-C17) + Coenzyme A | cytosol | 2.3.1.15 | ERR1022463.contigs.RAST.CDS.2201 and ERR1022463.contigs.RAST.CDS.2410 | -
isoheptadecanoyl-1-acylglycerol-3-phosphate O-acyltransferase | 1-isoheptadecanoyl-sn-glycerol 3-phosphate (15-methyl-hexadecanoyl, iso-C17) + fa11coa, Iso-C17:0 CoA Isoheptadecanoyl-CoA -> Coenzyme A + 1,2-diisoheptadecanoyl-sn-glycerol 3-phosphate (15-methyl-hexadecanoyl, iso-C17) | cytosol | 2.3.1.51 | ERR1022463.contigs.RAST.CDS.1269 | -
isoheptadecanoyl-phosphatidate cytidylyltransferase | CTP + proton + 1,2-diisoheptadecanoyl-sn-glycerol 3-phosphate (15-methyl-hexadecanoyl, iso-C17) -> CDP-1,2-diisoheptadecanoylglycerol (15-methyl-hexadecanoyl, iso-C17) + Diphosphate | cytosol | 2.7.7.41 | ERR1022463.contigs.RAST.CDS.2289 | -
isoheptadecanoyl-CDPdiacylglycerolsn-glycerol-3-phosphate 3-phosphatidyltransferase | CDP-1,2-diisoheptadecanoylglycerol (15-methyl-hexadecanoyl, iso-C17) + Glycerol 3-phosphate -> CMP + proton + Phosphatidylglycerophosphate (15-methyl-hexadecanoyl, iso-C17) | cytosol | 2.7.8.5 | ERR1022463.contigs.RAST.CDS.1495 | -
isoheptadecanoyl-Phosphatidylglycerophosphate phosphohydrolase | Water + Phosphatidylglycerophosphate (15-methyl-hexadecanoyl, iso-C17) -> Phosphatidylglycerol (15-methyl-hexadecanoyl, iso-C17) + hydrogenphosphate | cytosol | 3.1.3.27 | - | -
isoheptadecanoyl-CDPdiacylglycerol-serine O-phosphatidyltransferase | CDP-1,2-diisoheptadecanoylglycerol (15-methyl-hexadecanoyl, iso-C17) + L-serine -> CMP + proton + Phosphatidylserine (15-methyl-hexadecanoyl, iso-C17) | cytosol | 2.7.8.8 | - | -
isoheptadecanoyl-phosphatidylserine decarboxylase | proton + Phosphatidylserine (15-methyl-hexadecanoyl, iso-C17) -> Carbon dioxide + Phosphatidylethanolamine (15-methyl-hexadecanoyl, iso-C17) | cytosol | 4.1.1.65 | - | -
glycerol-3-phosphate cytidylyltransferase | CTP + Glycerol 3-phosphate + proton -> CDPglycerol + Diphosphate | cytosol | 2.7.7.39 | - | -
Glycerol-3-Phosphate Dehydrogenase (NAD) | Glycerol 3-phosphate + Nicotinamide adenine dinucleotide <-> Dihydroxyacetone phosphate + proton + Nicotinamide adenine dinucleotide - reduced | cytosol | 1.1.1.94 | ERR1022463.contigs.RAST.CDS.1294 | -
Alkaline Phosphatase | Dihydroxyacetone phosphate + Water -> glycerone + hydrogenphosphate | cytosol | 3.1.3.1 | ERR1022463.contigs.RAST.CDS.2240 | -
glycerol-3-phosphate dehydrogenase (NADP) | Glycerol 3-phosphate + Nicotinamide adenine dinucleotide phosphate -> Dihydroxyacetone phosphate + proton + Nicotinamide adenine dinucleotide phosphate - reduced | cytosol | 1.1.1.94 | ERR1022463.contigs.RAST.CDS.1294 | -
Phosphatidylserine syntase (n-C18:0) | CDP-1,2-dioctadecanoylglycerol + L-serine -> CMP + proton + phosphatidylserine (dioctadecanoyl, n-C18:0) | cytosol | 2.7.8.8 | - | -
Phosphatidylserine decarboxylase (n-C18:0) | proton + phosphatidylserine (dioctadecanoyl, n-C18:0) -> Carbon dioxide + phosphatidylethanolamine (dioctadecanoyl, n-C18:0) | cytosol | 4.1.1.65 | - | -
anteisopentadecanoyl-UDP-glucosyltransferase (monoglucosyl) | 1,2-Dianteisopentadecanoyl-sn-glycerol + UDPglucose <-> proton + Monoglucosyl-1,2 dianteisopentadecanoylglycerol + UDP | cytosol | - | ERR1022463.contigs.RAST.CDS.573 or ERR1022463.contigs.RAST.CDS.1393 | -
anteisopentadecanoyl-UDP-glucosyltransferase (diglucosyl) | Monoglucosyl-1,2 dianteisopentadecanoylglycerol + UDPglucose <-> Diglucosyl-1,2 dianteisopentadecanoylglycerol + proton + UDP | cytosol | - | ERR1022463.contigs.RAST.CDS.573 or ERR1022463.contigs.RAST.CDS.1393 | -
apolipoprotein N acyl transferase | Acetyl-CoA + Water + 2,3,4,5-Tetrahydrodipicolinate <-> N Acetyl L 2 amino 6 oxopimelate + Coenzyme A | cytosol | 2.3.1.- | ERR1022463.contigs.RAST.CDS.655 | -
diacylglycerol kinase (n-C12:0) | 1,2-Diacyl-sn-glycerol (didodecanoyl, n-C12:0) + ATP -> ADP + proton + 1,2-didodecanoyl-sn-glycerol 3-phosphate | cytosol | 2.7.1.107 | ERR1022463.contigs.RAST.CDS.2417 | -
diacylglycerol kinase (n-C14:0) | 1,2-Diacyl-sn-glycerol (ditetradecanoyl, n-C14:0) + ATP -> ADP + proton + 1,2-ditetradecanoyl-sn-glycerol 3-phosphate | cytosol | 2.7.1.107 | ERR1022463.contigs.RAST.CDS.2417 | -
diacylglycerol kinase (n-C14:1) | 1,2-Diacyl-sn-glycerol (ditetradec-7-enoyl, n-C14:1) + ATP -> ADP + proton + 1,2-ditetradec-7-enoyl-sn-glycerol 3-phosphate | cytosol | 2.7.1.107 | ERR1022463.contigs.RAST.CDS.2417 | -
diacylglycerol kinase (n-C16:0) | 1,2-Diacyl-sn-glycerol (dihexadecanoyl, n-C16:0) + ATP -> ADP + proton + 1,2-dihexadecanoyl-sn-glycerol 3-phosphate | cytosol | 2.7.1.107 | ERR1022463.contigs.RAST.CDS.2417 | -
diacylglycerol kinase (n-C16:1) | 1,2-Diacyl-sn-glycerol (dihexadec-9-enoyl, n-C16:1) + ATP -> ADP + proton + 1,2-dihexadec-9-enoyl-sn-glycerol 3-phosphate | cytosol | 2.7.1.107 | ERR1022463.contigs.RAST.CDS.2417 | -
diacylglycerol kinase (n-C18:0) | 1,2-Diacyl-sn-glycerol (dioctadecanoyl, n-C18:0) + ATP -> ADP + proton + 1,2-dioctadecanoyl-sn-glycerol 3-phosphate | cytosol | 2.7.1.107 | ERR1022463.contigs.RAST.CDS.2417 | -
diacylglycerol kinase (n-C18:1) | 1,2-Diacyl-sn-glycerol (dioctadec-11-enoyl, n-C18:1) + ATP -> ADP + proton + 1,2-dioctadec-11-enoyl-sn-glycerol 3-phosphate | cytosol | 2.7.1.107 | ERR1022463.contigs.RAST.CDS.2417 | -
Glycerophosphodiester Phosphodiesterase (Glycerophosphocholine) | sn-Glycero-3-phosphocholine + Water -> Choline + Glycerol 3-phosphate + proton | cytosol | 3.1.4.2, 3.1.4.46 | ERR1022463.contigs.RAST.CDS.1779 or ERR1022463.contigs.RAST.CDS.913 or ERR1022463.contigs.RAST.CDS.1227 | -
anteisoheptadecanoyl-Diacylglycerol kinase | 1,2-Dianteisoheptadecanoyl-sn-glycerol + ATP -> ADP + proton + 1,2-dianteisoheptadecanoyl-sn-glycerol 3-phosphate (14-methyl-hexadecanoyl, anteiso-C17) | cytosol | 2.7.1.107 | ERR1022463.contigs.RAST.CDS.2417 | -
anteisopentadecanoyl-Diacylglycerol kinase | 1,2-Dianteisopentadecanoyl-sn-glycerol + ATP -> ADP + proton + 1,2-dianteisopentadecanoyl-sn-glycerol 3-phosphate (12-methyl-tetradecanoyl, anteiso-C15) | cytosol | 2.7.1.107 | ERR1022463.contigs.RAST.CDS.2417 | -
isoheptadecanoyl-Diacylglycerol kinase | 1,2-Diisoheptadecanoyl-sn-glycerol + ATP -> ADP + proton + 1,2-diisoheptadecanoyl-sn-glycerol 3-phosphate (15-methyl-hexadecanoyl, iso-C17) | cytosol | 2.7.1.107 | ERR1022463.contigs.RAST.CDS.2417 | -
isohexadecanoyl-Diacylglycerol kinase | 1,2-Diisohexadecanoyl-sn-glycerol + ATP -> ADP + proton + 1,2-diisohexadecanoyl-sn-glycerol 3-phosphate (14-methyl-pentadecanoyl, iso-C16) | cytosol | 2.7.1.107 | ERR1022463.contigs.RAST.CDS.2417 | -
isopentadecanoyl-Diacylglycerol kinase | 1,2-Diisopentadecanoyl-sn-glycerol + ATP -> ADP + proton + 1,2-diisopentadecanoyl-sn-glycerol 3-phosphate (13-methyl-tetradecanoyl, iso-C15) | cytosol | 2.7.1.107 | ERR1022463.contigs.RAST.CDS.2417 | -
isotetradecanoyl-Diacylglycerol kinase | 1,2-Diisotetradecanoyl-sn-glycerol + ATP -> ADP + proton + 1,2-diisotetradecanoyl-sn-glycerol 3-phosphate (12-methyl-tridecanoyl, iso-C14) | cytosol | 2.7.1.107 | ERR1022463.contigs.RAST.CDS.2417 | -
Lysophospholipase L1 (2-acylglycerophosphoethanolamine, n-C12:0) | 1-Acyl-sn-glycero-3-phosphoethanolamine (n-C12:0) + Water -> laurate + sn-Glycero-3-phosphoethanolamine + proton | cytosol | 3.1.1.5 | ERR1022463.contigs.RAST.CDS.2295 | -
Glycerophosphodiester phosphodiesterase (Glycerophosphoethanolamine) | sn-Glycero-3-phosphoethanolamine + Water -> Ethanolamine + Glycerol 3-phosphate + proton | cytosol | 3.1.4.46 | ERR1022463.contigs.RAST.CDS.1779 or ERR1022463.contigs.RAST.CDS.913 or ERR1022463.contigs.RAST.CDS.1227 | -
Lysophospholipase L1 (2-acylglycerophosphoethanolamine, n-C14:0) | 1-Acyl-sn-glycero-3-phosphoethanolamine (n-C14:0) + Water -> sn-Glycero-3-phosphoethanolamine + proton + tetradecanoate (n-C14:0) | cytosol | 3.1.1.5 | ERR1022463.contigs.RAST.CDS.2295 | -
Lysophospholipase L1 (2-acylglycerophosphoethanolamine, n-C14:1) | 1-Acyl-sn-glycero-3-phosphoethanolamine (n-C14:1) + Water -> sn-Glycero-3-phosphoethanolamine + proton + tetradecenoate (n-C14:1) | cytosol | 3.1.1.5 | ERR1022463.contigs.RAST.CDS.2295 | -
Lysophospholipase L1 (2-acylglycerophosphoethanolamine, n-C16:0) | 1-Acyl-sn-glycero-3-phosphoethanolamine (n-C16:0) + Water -> sn-Glycero-3-phosphoethanolamine + proton + Hexadecanoate (n-C16:0) | cytosol | 3.1.1.5 | ERR1022463.contigs.RAST.CDS.2295 | -
Lysophospholipase L1 (2-acylglycerophosphoethanolamine, n-C16:1) | 1-Acyl-sn-glycero-3-phosphoethanolamine (n-C16:1) + Water -> sn-Glycero-3-phosphoethanolamine + proton + Hexadecenoate (n-C16:1) | cytosol | 3.1.1.5 | ERR1022463.contigs.RAST.CDS.2295 | -
Lysophospholipase L1 (2-acylglycerophosphoethanolamine, n-C18:0) | 1-Acyl-sn-glycero-3-phosphoethanolamine (n-C18:0) + Water -> sn-Glycero-3-phosphoethanolamine + proton + octadecanoate (n-C18:0) | cytosol | 3.1.1.5 | ERR1022463.contigs.RAST.CDS.2295 | -
Lysophospholipase L1 (2-acylglycerophosphoethanolamine, n-C18:1) | 1-Acyl-sn-glycero-3-phosphoethanolamine (n-C18:1) + Water -> sn-Glycero-3-phosphoethanolamine + proton + octadecenoate (n-C18:1) | cytosol | 3.1.1.5 | ERR1022463.contigs.RAST.CDS.2295 | -
Lysophospholipase L1 (2-acylglycerophosphoglycerol, n-C12:0) | 1-Acyl-sn-glycero-3-phosphoglycerol (n-C12:0) + Water -> laurate + Glycerophosphoglycerol + proton | cytosol | 3.1.1.5 | ERR1022463.contigs.RAST.CDS.2295 | -
Glycerophosphodiester phosphodiesterase (Glycerophosphoglycerol) | Glycerophosphoglycerol + Water -> Glycerol 3-phosphate + Glycerol + proton | cytosol | 3.1.4.46 | ERR1022463.contigs.RAST.CDS.1779 or ERR1022463.contigs.RAST.CDS.913 or ERR1022463.contigs.RAST.CDS.1227 | -
Lysophospholipase L1 (2-acylglycerophosphoglycerol, n-C14:0) | 1-Acyl-sn-glycero-3-phosphoglycerol (n-C14:0) + Water -> Glycerophosphoglycerol + proton + tetradecanoate (n-C14:0) | cytosol | 3.1.1.5 | ERR1022463.contigs.RAST.CDS.2295 | -
Lysophospholipase L1 (2-acylglycerophosphoglycerol, n-C14:1) | 1-Acyl-sn-glycero-3-phosphoglycerol (n-C14:1) + Water -> Glycerophosphoglycerol + proton + tetradecenoate (n-C14:1) | cytosol | 3.1.1.5 | ERR1022463.contigs.RAST.CDS.2295 | -
Lysophospholipase L1 (2-acylglycerophosphoglycerol, n-C16:0) | 1-Acyl-sn-glycero-3-phosphoglycerol (n-C16:0) + Water -> Glycerophosphoglycerol + proton + Hexadecanoate (n-C16:0) | cytosol | 3.1.1.5 | ERR1022463.contigs.RAST.CDS.2295 | -
Lysophospholipase L1 (2-acylglycerophosphoglycerol, n-C16:1) | 1-Acyl-sn-glycero-3-phosphoglycerol (n-C16:1) + Water -> Glycerophosphoglycerol + proton + Hexadecenoate (n-C16:1) | cytosol | 3.1.1.5 | ERR1022463.contigs.RAST.CDS.2295 | -
Lysophospholipase L1 (2-acylglycerophosphoglycerol, n-C18:0) | 1-Acyl-sn-glycero-3-phosphoglycerol (n-C18:0) + Water -> Glycerophosphoglycerol + proton + octadecanoate (n-C18:0) | cytosol | 3.1.1.5 | ERR1022463.contigs.RAST.CDS.2295 | -
Lysophospholipase L1 (2-acylglycerophosphoglycerol, n-C18:1) | 1-Acyl-sn-glycero-3-phosphoglycerol (n-C18:1) + Water -> Glycerophosphoglycerol + proton + octadecenoate (n-C18:1) | cytosol | 3.1.1.5 | ERR1022463.contigs.RAST.CDS.2295 | -
Lysophospholipase L2 (2-acylglycerophosphotidate, n-C12:0) | 2-dodecanoyl-sn-glycerol 3-phosphate + Water -> laurate + Glycerol 3-phosphate + 2 proton | cytosol | 3.1.1.5 | ERR1022463.contigs.RAST.CDS.2295 | -
Lysophospholipase L2 (2-acylglycerophosphotidate, n-C14:0) | 2-tetradecanoyl-sn-glycerol 3-phosphate + Water -> Glycerol 3-phosphate + 2 proton + tetradecanoate (n-C14:0) | cytosol | 3.1.1.5 | ERR1022463.contigs.RAST.CDS.2295 | -
Lysophospholipase L2 (2-acylglycerophosphotidate, n-C14:1) | 2-tetradec-7-enoyl-sn-glycerol 3-phosphate + Water -> Glycerol 3-phosphate + 2 proton + tetradecenoate (n-C14:1) | cytosol | 3.1.1.5 | ERR1022463.contigs.RAST.CDS.2295 | -
Lysophospholipase L2 (2-acylglycerophosphotidate, n-C16:0) | 2-hexadecanoyl-sn-glycerol 3-phosphate + Water -> Glycerol 3-phosphate + 2 proton + Hexadecanoate (n-C16:0) | cytosol | 3.1.1.5 | ERR1022463.contigs.RAST.CDS.2295 | -
Lysophospholipase L2 (2-acylglycerophosphotidate, n-C16:1) | 2-hexadec-9-enoyl-sn-glycerol 3-phosphate + Water -> Glycerol 3-phosphate + 2 proton + Hexadecenoate (n-C16:1) | cytosol | 3.1.1.5 | ERR1022463.contigs.RAST.CDS.2295 | -
Lysophospholipase L2 (2-acylglycerophosphotidate, n-C18:0) | 2-octadecanoyl-sn-glycerol 3-phosphate + Water -> Glycerol 3-phosphate + 2 proton + octadecanoate (n-C18:0) | cytosol | 3.1.1.5 | ERR1022463.contigs.RAST.CDS.2295 | -
Lysophospholipase L2 (2-acylglycerophosphotidate, n-C18:1) | 2-octadec-11-enoyl-sn-glycerol 3-phosphate + Water -> Glycerol 3-phosphate + 2 proton + octadecenoate (n-C18:1) | cytosol | 3.1.1.5 | ERR1022463.contigs.RAST.CDS.2295 | -
Lysophospholipase L2 (2-acylglycerophosphoethanolamine, n-C12:0) | 2-Acyl-sn-glycero-3-phosphoethanolamine (n-C12:0) + Water -> laurate + sn-Glycero-3-phosphoethanolamine + proton | cytosol | 3.1.1.5 | ERR1022463.contigs.RAST.CDS.2295 | -
Lysophospholipase L2 (2-acylglycerophosphoethanolamine, n-C14:0) | 2-Acyl-sn-glycero-3-phosphoethanolamine (n-C14:0) + Water -> sn-Glycero-3-phosphoethanolamine + proton + tetradecanoate (n-C14:0) | cytosol | 3.1.1.5 | ERR1022463.contigs.RAST.CDS.2295 | -
Lysophospholipase L2 (2-acylglycerophosphoethanolamine, n-C14:1) | 2-Acyl-sn-glycero-3-phosphoethanolamine (n-C14:1) + Water -> sn-Glycero-3-phosphoethanolamine + proton + tetradecenoate (n-C14:1) | cytosol | 3.1.1.5 | ERR1022463.contigs.RAST.CDS.2295 | -
Lysophospholipase L2 (2-acylglycerophosphoethanolamine, n-C16:0) | 2-Acyl-sn-glycero-3-phosphoethanolamine (n-C16:0) + Water -> sn-Glycero-3-phosphoethanolamine + proton + Hexadecanoate (n-C16:0) | cytosol | 3.1.1.5 | ERR1022463.contigs.RAST.CDS.2295 | -
Lysophospholipase L2 (2-acylglycerophosphoethanolamine, n-C16:1) | 2-Acyl-sn-glycero-3-phosphoethanolamine (n-C16:1) + Water -> sn-Glycero-3-phosphoethanolamine + proton + Hexadecenoate (n-C16:1) | cytosol | 3.1.1.5 | ERR1022463.contigs.RAST.CDS.2295 | -
Lysophospholipase L2 (2-acylglycerophosphoethanolamine, n-C18:0) | 2-Acyl-sn-glycero-3-phosphoethanolamine (n-C18:0) + Water -> sn-Glycero-3-phosphoethanolamine + proton + octadecanoate (n-C18:0) | cytosol | 3.1.1.5 | ERR1022463.contigs.RAST.CDS.2295 | -
Lysophospholipase L2 (2-acylglycerophosphoethanolamine, n-C18:1) | 2-Acyl-sn-glycero-3-phosphoethanolamine (n-C18:1) + Water -> sn-Glycero-3-phosphoethanolamine + proton + octadecenoate (n-C18:1) | cytosol | 3.1.1.5 | ERR1022463.contigs.RAST.CDS.2295 | -
Lysophospholipase L2 (2-acylglycerophosphoglycerol, n-C12:0) | 2-Acyl-sn-glycero-3-phosphoglycerol (n-C12:0) + Water -> laurate + Glycerophosphoglycerol + proton | cytosol | 3.1.1.5 | ERR1022463.contigs.RAST.CDS.2295 | -
Lysophospholipase L2 (2-acylglycerophosphoglycerol, n-C14:0) | 2-Acyl-sn-glycero-3-phosphoglycerol (n-C14:0) + Water -> Glycerophosphoglycerol + proton + tetradecanoate (n-C14:0) | cytosol | 3.1.1.5 | ERR1022463.contigs.RAST.CDS.2295 | -
Lysophospholipase L2 (2-acylglycerophosphoglycerol, n-C14:1) | 2-Acyl-sn-glycero-3-phosphoglycerol (n-C14:1) + Water -> Glycerophosphoglycerol + proton + tetradecenoate (n-C14:1) | cytosol | 3.1.1.5 | ERR1022463.contigs.RAST.CDS.2295 | -
Lysophospholipase L2 (2-acylglycerophosphoglycerol, n-C16:0) | 2-Acyl-sn-glycero-3-phosphoglycerol (n-C16:0) + Water -> Glycerophosphoglycerol + proton + Hexadecanoate (n-C16:0) | cytosol | 3.1.1.5 | ERR1022463.contigs.RAST.CDS.2295 | -
Lysophospholipase L2 (2-acylglycerophosphoglycerol, n-C16:1) | 2-Acyl-sn-glycero-3-phosphoglycerol (n-C16:1) + Water -> Glycerophosphoglycerol + proton + Hexadecenoate (n-C16:1) | cytosol | 3.1.1.5 | ERR1022463.contigs.RAST.CDS.2295 | -
Lysophospholipase L2 (2-acylglycerophosphoglycerol, n-C18:0) | 2-Acyl-sn-glycero-3-phosphoglycerol (n-C18:0) + Water -> Glycerophosphoglycerol + proton + octadecanoate (n-C18:0) | cytosol | 3.1.1.5 | ERR1022463.contigs.RAST.CDS.2295 | -
Lysophospholipase L2 (2-acylglycerophosphoglycerol, n-C18:1) | 2-Acyl-sn-glycero-3-phosphoglycerol (n-C18:1) + Water -> Glycerophosphoglycerol + proton + octadecenoate (n-C18:1) | cytosol | 3.1.1.5 | ERR1022463.contigs.RAST.CDS.2295 | -